Organism: Desulfovibrio intestinalis. Proteins placed by automatic annotation (unreviewed entries).

Sub-pathway: IMP from hypoxanthine
Step 1 of 1: hypoxanthine phosphoribosyltransferase (EC 2.4.2.8). Genes: HNQ38_000804 (A0A7W8C2W5)
  IMP + diphosphate = hypoxanthine + 5-phospho-alpha-D-ribose 1-diphosphate [RHEA:17973]
  GMP + diphosphate = guanine + 5-phospho-alpha-D-ribose 1-diphosphate [RHEA:25424]

Pathway: IMP biosynthesis via salvage pathway (purine metabolism) in Desulfovibrio intestinalis.
